Cofactor and Prosthetic Group Biosynthesis in Bifidobacterium mongoliense DSM 21395
Subsystem of EMBL GEMs Bifidobacterium mongoliense DSM 21395, a genome-scale metabolic model of Bifidobacterium mongoliense DSM 21395. It holds 55 reactions and 35 genes.
The model file names no subsystems; reactions are grouped by the subsystem or pathway that their identifiers have in BiGG, VMH, KEGG or MetaCyc, so a group may be only a fragment of its pathway.

reaction | equation | compartment | EC | gene rule | PMID
4-aminobenzoate synthase | 4-amino-4-deoxychorismate => 4-Aminobenzoate + H+ + Pyruvate | cytosol | 4.1.3.38 | mltG [WP_033510992_1] | -
1-deoxy-D-xylulose 5-phosphate synthase | Glyceraldehyde 3-phosphate + H+ + Pyruvate => CO2 + 1-deoxy-D-xylulose 5-phosphate | cytosol | 2.2.1.7 | - | -
Thiazole phosphate synthesis | ATP + L-Cysteine + 1-deoxy-D-xylulose 5-phosphate + L-Tyrosine => 4-Methyl-5-(2-phosphoethyl)-thiazole + L-Alanine + AMP + CO2 + H+ + H2O + Diphosphate + 4-Hydroxy-benzyl alcohol | cytosol | - | - | -
Thiamine-phosphate diphosphorylase | 2-Methyl-4-amino-5-hydroxymethylpyrimidine diphosphate + 4-Methyl-5-(2-phosphoethyl)-thiazole + H+ => Diphosphate + Thiamin monophosphate | cytosol | 2.5.1.3 | thiD [WP_033513259_1] | -
Thiamine-phosphate kinase | ATP + Thiamin monophosphate => ADP + Thiamine diphosphate | cytosol | 2.7.4.16 | - | -
Thiamin pyrophosphatase | H2O + Thiamine diphosphate => H+ + Phosphate + Thiamin monophosphate | cytosol | 3.6.1.15 | OU17_RS07410 [WP_033513324_1] | -
Acidphosphatase | 2 H2O + Thiamine diphosphate => H+ + 2 Phosphate + Thiamin | cytosol | 3.1.3.2 | - | -
Alanine transaminase | L-Alanine + Pyridoxal 5'-phosphate => Pyridoxamine 5'-phosphate + Pyruvate | cytosol | - | - | -
Hypothetical enyme | H2O + Pyridoxamine 5'-phosphate => Phosphate + Pyridoxamine | cytosol | 3.1.3.74 | OU17_RS03520 [WP_051917909_1] | -
Pyridoxamine kinase | ATP + Pyridoxamine => ADP + H+ + Pyridoxamine 5'-phosphate | cytosol | 2.7.1.35 | - | -
Pyridoxamine 5'-phosphate oxidase | H2O + O2 + Pyridoxamine 5'-phosphate => Hydrogen peroxide + Ammonium + Pyridoxal 5'-phosphate | cytosol | 1.4.3.5 | OU17_RS03925 [WP_051917916_1] | -
Pyridoxal 5-phosphate phosphatase | H2O + Pyridoxal 5'-phosphate => Phosphate + Pyridoxal | cytosol | 3.1.3.74 | OU17_RS03875 [WP_033512127_1] or OU17_RS03520 [WP_051917909_1] | -
Pyridoxal kinase | ATP + Pyridoxal => ADP + H+ + Pyridoxal 5'-phosphate | cytosol | 2.7.1.35 | - | -
S-adenosylmethione:2-demthylmenaquinole methyltransferase (menaquinone 8) | 2-Demethylmenaquinol 8 + S-Adenosyl-L-methionine => S-Adenosyl-L-homocysteine + H+ + Menaquinol 8 | cytosol | 2.1.1.163 | - | -
4-amino-2-methyl-5-phosphomethylpyrimidine synthetase | 5-amino-1-(5-phospho-D-ribosyl)imidazole + H2O + Nicotinamide adenine dinucleotide => 4-Amino-2-methyl-5-phosphomethylpyrimidine + 2 Formate + 3 H+ + Nicotinamide adenine dinucleotide - reduced | cytosol | - | thiC [WP_051918011_1] | -
Phosphomethylpyrimidine kinase | 4-Amino-2-methyl-5-phosphomethylpyrimidine + ATP => 2-Methyl-4-amino-5-hydroxymethylpyrimidine diphosphate + ADP | cytosol | 2.7.4.7 | OU17_RS00650 [WP_033511092_1] or thiD [WP_033513259_1] | -
2-Methyl-4-amino-5-hydroxymethylpyrimidine diphosphatase | 2-Methyl-4-amino-5-hydroxymethylpyrimidine diphosphate + H2O => 4-Amino-2-methyl-5-phosphomethylpyrimidine + H+ + Phosphate | cytosol | - | OU17_RS03875 [WP_033512127_1] or OU17_RS07410 [WP_033513324_1] | -
Dihydrofolate synthase | ATP + Dihydropteroate + L-Glutamate => ADP + 7,8-Dihydrofolate + H+ + Phosphate | cytosol | 6.3.2.17 | OU17_RS01185 [WP_033511210_1] | -
Dihydrofolate reductase | 7,8-Dihydrofolate + H+ + Nicotinamide adenine dinucleotide phosphate - reduced <=> Nicotinamide adenine dinucleotide phosphate + 5,6,7,8-Tetrahydrofolate | cytosol | 1.5.1.3 | OU17_RS02250 [WP_033511643_1] | -
Erythrose 4-phosphate dehydrogenase | D-Erythrose 4-phosphate + H2O + Nicotinamide adenine dinucleotide <=> 4-Phospho-D-erythronate + 2 H+ + Nicotinamide adenine dinucleotide - reduced | cytosol | 1.2.1.72 | - | -
Erythronate 4-phosphate (4per) dehydrogenase | 4-Phospho-D-erythronate + Nicotinamide adenine dinucleotide <=> H+ + Nicotinamide adenine dinucleotide - reduced + 2-Oxo-3-hydroxy-4-phosphobutanoate | cytosol | 1.1.1.290 | - | -
O-Phospho-4-hydroxy-L-threonine:2-oxoglutarate aminotransferase | L-Glutamate + 2-Oxo-3-hydroxy-4-phosphobutanoate <=> 2-Oxoglutarate + O-Phospho-4-hydroxy-L-threonine | cytosol | 2.6.1.52 | serC [WP_033511848_1] | -
4-Hydroxy-L-threonine synthase | H2O + O-Phospho-4-hydroxy-L-threonine => 4-Hydroxy-L-threonine + Phosphate | cytosol | 4.2.3.1 | thrC [WP_033512043_1] | -
4-Hydroxy-L-threonine kinase | 4-Hydroxy-L-threonine + ATP => ADP + H+ + O-Phospho-4-hydroxy-L-threonine | cytosol | 2.7.1 | - | -
FAD reductase | Flavin adenine dinucleotide oxidized + H+ + Nicotinamide adenine dinucleotide - reduced => Flavin adenine dinucleotide reduced + Nicotinamide adenine dinucleotide | cytosol | 1.5.1.45 | thiM [WP_081882996_1] | -
Glutathione oxidoreductase | Oxidized glutathione + H+ + Nicotinamide adenine dinucleotide phosphate - reduced <=> 2 Reduced glutathione + Nicotinamide adenine dinucleotide phosphate | cytosol | 1.8.1.7 | OU17_RS09615 [WP_034254647_1] | -
GTP cyclohydrolase I | GTP + H2O => 2-Amino-4-hydroxy-6-(erythro-1,2,3-trihydroxypropyl)dihydropteridine triphosphate + Formate + H+ | cytosol | 3.5.4.16 | - | -
Dihydroneopterin triphosphate pyrophosphatase | 2-Amino-4-hydroxy-6-(erythro-1,2,3-trihydroxypropyl)dihydropteridine triphosphate + H2O => Dihydroneopterin monophosphate + H+ + Diphosphate | cytosol | 3.6.1.67 | OU17_RS00360 [WP_033511040_1] or OU17_RS02765 [WP_081883027_1] | -
Dihydroneopterin monophosphate dephosphorylase | Dihydroneopterin monophosphate + H2O => Dihydroneopterin + Phosphate | cytosol | 3.6.1.- | OU17_RS07410 [WP_033513324_1] or OU17_RS02765 [WP_081883027_1] | -
GTP diphosphokinase | ATP + GTP => AMP + Guanosine 3'-diphosphate 5'-triphosphate + H+ | cytosol | 2.7.6.5 | OU17_RS00805 [WP_033511127_1] or OU17_RS00950 [WP_033511167_1] | -
Guanosine 3'-diphosphate 5'-triphosphate 3'-diphosphatase | Guanosine 3'-diphosphate 5'-triphosphate + H2O => GTP + Diphosphate | cytosol | 3.1.7.2 | - | -
Hydroxyethylthiazole kinase | 4-Methyl-5-(2-hydroxyethyl)-thiazole + ATP => 4-Methyl-5-(2-phosphoethyl)-thiazole + ADP + H+ | cytosol | 2.7.1.50 | thiM [WP_081882996_1] | -
Hydroxymethylpyrimidine kinase (ATP) | 4-Amino-5-hydroxymethyl-2-methylpyrimidine + ATP => 4-Amino-2-methyl-5-phosphomethylpyrimidine + ADP + H+ | cytosol | 2.7.1.49 | OU17_RS00650 [WP_033511092_1] or thiD [WP_033513259_1] | -
Isopentenyl-diphosphate D-isomerase | Isopentenyl diphosphate <=> Dimethylallyl diphosphate | cytosol | 5.3.3.2 | fni [WP_051917957_1] | -
Dimethylallyltranstransferase | Dimethylallyl diphosphate + Isopentenyl diphosphate => Geranyl diphosphate + Diphosphate | cytosol | 2.5.1.1 | WP_081882896.1 | -
Geranyltranstransferase | Geranyl diphosphate + Isopentenyl diphosphate => Farnesyl diphosphate + Diphosphate | cytosol | 2.5.1.10 | WP_081882896.1 | -
Octaprenyl pyrophosphate synthase | Farnesyl diphosphate + 5 Isopentenyl diphosphate => All-trans-Octaprenyl diphosphate + 5 Diphosphate | cytosol | 2.5.1.90 | OU17_RS09270 [WP_051917833_1] | -
1,4-dihydroxy-2-naphthoate octaprenyltransferase | 1,4-Dihydroxy-2-naphthoate + All-trans-Octaprenyl diphosphate => 2-Demethylmenaquinone 8 + CO2 + H+ + Diphosphate | cytosol | - | WP_033511844.1 | -
3-methyl-2-oxobutanoate hydroxymethyltransferase | 3-Methyl-2-oxobutanoate + H2O + 5,10-Methylenetetrahydrofolate => 2-Dehydropantoate + 5,6,7,8-Tetrahydrofolate | cytosol | 2.1.2.11 | - | -
2-dehydropantoate 2-reductase | 2-Dehydropantoate + H+ + Nicotinamide adenine dinucleotide phosphate - reduced => Nicotinamide adenine dinucleotide phosphate + (R)-Pantoate | cytosol | 1.1.1.169 | OU17_RS04780 [WP_033512370_1] or ilvC [WP_033512918_1] | -
Pantothenate synthase | Beta-Alanine + ATP + (R)-Pantoate => AMP + H+ + (R)-Pantothenate + Diphosphate | cytosol | 6.3.2.1 | der [WP_033512102_1] | -
Pantothenate kinase | ATP + (R)-Pantothenate => D-4'-Phosphopantothenate + ADP + H+ | cytosol | 2.7.1.33 | OU17_RS02725 [WP_033511741_1] | -
NAD diphosphatase | H2O + Nicotinamide adenine dinucleotide => AMP + 2 H+ + NMN | cytosol | 3.6.1.9 | WP_051917674.1 | -
NAD kinase | ATP + Nicotinamide adenine dinucleotide => ADP + H+ + Nicotinamide adenine dinucleotide phosphate | cytosol | 2.7.1.23 | WP_081882699.1 | -
NAD synthase (nh3) | ATP + Deamino-NAD+ + Ammonium => AMP + H+ + Nicotinamide adenine dinucleotide + Diphosphate | cytosol | 6.3.1.5 | OU17_RS00775 [WP_033511116_1] | -
Nicotinamidase | H2O + Nicotinamide => Nicotinate + Ammonium | cytosol | 3.5.1.19 | OU17_RS08215 [WP_033513595_1] | -
Nicotinic acid mononucleotide pyrophosphorylase | ATP + H2O + Nicotinate + 5-Phospho-alpha-D-ribose 1-diphosphate => ADP + Nicotinate D-ribonucleotide + Phosphate + Diphosphate | cytosol | 6.3.4.21 | OU17_RS05315 [WP_033512587_1] | -
Naphthoate synthase | O-Succinylbenzoyl-CoA => Coenzyme A + 1,4-Dihydroxy-2-naphthoate | cytosol | 4.1.3.36 | - | -
Phosphopantothenoylcysteine decarboxylase | N-((R)-4-Phosphopantothenoyl)-L-cysteine + H+ => CO2 + Pantetheine 4'-phosphate | cytosol | 4.1.1.36 | - | -
Pantetheine-phosphate adenylyltransferase | ATP + H+ + Pantetheine 4'-phosphate => Dephospho-CoA + Diphosphate | cytosol | 2.7.7.3 | coaD [WP_033512585_1] | -
Dephospho-CoA kinase | ATP + Dephospho-CoA => ADP + Coenzyme A + H+ | cytosol | 2.7.1.24 | coaE [WP_051917698_1] | -
Riboflavin kinase | ATP + Riboflavin => ADP + FMN + H+ | cytosol | 2.7.1.26 | OU17_RS02095 [WP_033511613_1] or WP_081882808.1 | -
FMN adenylyltransferase | ATP + FMN + H+ => Flavin adenine dinucleotide oxidized + Diphosphate | cytosol | 2.7.7.2 | OU17_RS02095 [WP_033511613_1] | -
Pyridoxine 5-phosphate phosphatase | H2O + Pyridoxine 5'-phosphate => Phosphate + Pyridoxine | cytosol | 3.1.3.74 | OU17_RS03520 [WP_051917909_1] | -
Pyridoxine kinase | ATP + Pyridoxine => ADP + H+ + Pyridoxine 5'-phosphate | cytosol | 2.7.1.35 | - | -

Genes: OU17_RS03875, OU17_RS07410, thrC, mltG, thiC, OU17_RS02250, OU17_RS01185, WP_033511844.1, WP_081882896.1, OU17_RS02765, OU17_RS00360, coaE, OU17_RS04780, ilvC, thiM, OU17_RS02095, OU17_RS09615, OU17_RS00805, OU17_RS00950, OU17_RS00650, thiD, OU17_RS03520, fni, WP_051917674.1, WP_081882699.1, OU17_RS00775, OU17_RS05315, OU17_RS08215, OU17_RS09270, serC, der, OU17_RS02725, coaD, OU17_RS03925, WP_081882808.1